1-deoxy-D-xylulose 5-phosphate biosynthesis in Massilia psychrophila

Class: Metabolic intermediate biosynthesis. Proteins placed by automatic annotation (unreviewed entries).

Sub-pathway: 1-deoxy-D-xylulose 5-phosphate from D-glyceraldehyde 3-phosphate and pyruvate
Step 1 of 1: 1-deoxy-D-xylulose-5-phosphate synthase (EC 2.2.1.7). Genes: dxs (CR103_09355, A0A2G8T2B9)
  D-glyceraldehyde 3-phosphate + pyruvate + H(+) = 1-deoxy-D-xylulose 5-phosphate + CO2 [RHEA:12605]
